Organism: Trochodendron aralioides
Source: MapMan bin assignment (PLAZA 5.0)

Genes assigned to this bin (4):
TAR503G0001, TAR374G0068, TAR629G0158, TAR374G0307

MapMan bin: RNA processing > pre-mRNA splicing > U2-type-intron-specific major spliceosome > U2 small nuclear ribonucleoprotein particle (snRNP) > pre-mRNA splicing factor (SF1)
Identifier: 16.2.1.2.9
Parent bin: RNA processing > pre-mRNA splicing > U2-type-intron-specific major spliceosome > U2 small nuclear ribonucleoprotein particle (snRNP)
